A KEGG organism pathway
Organism: Vescimonas fastidiosa (Prokaryotes > Bacteria > Clostridia > Vescimonas)
Derived from the reference map by orthology, which does not show that the pathway is active here.

[Reactions]
(S)-3-Hydroxybutanoyl-CoA => Acetoacetyl-CoA. (S)-3-Hydroxybutanoyl-CoA + NADP+ <=> Acetoacetyl-CoA + NADPH + H+ (R01976, EC 1.1.1.157). Catalysed by 3-hydroxybutyryl-CoA dehydrogenase: MM35RIKEN_02190.
Acetoacetyl-CoA => Acetyl-CoA. 2 Acetyl-CoA <=> CoA + Acetoacetyl-CoA (R00238, EC 2.3.1.9). Catalysed by acetyl-CoA C-acetyltransferase: thl (MM35RIKEN_13650).
Glutaconyl-1-CoA => Crotonoyl-CoA. Glutaconyl-1-CoA <=> Crotonoyl-CoA + CO2 (R03028, EC 1.3.8.6, 7.2.4.5). Catalysed by carboxybiotin decarboxylase: MM35RIKEN_06930; glutaconyl-CoA/methylmalonyl-CoA decarboxylase subunit gamma: MM35RIKEN_06920.

This pathway is Benzoate degradation - Vescimonas fastidiosa.
KEGG pathway vfa00362
Class: Metabolism > Xenobiotics biodegradation and metabolism
